Ligand: Os02g0802200
Organism: Oryza sativa Japonica Group

Receptors in cell-cell communication lists:
- CRK10 (Cysteine-rich receptor-like protein kinase 10): listed by PlantPhoneDB; from orthologs
- CRK6 (Cysteine-rich receptor-like protein kinase 6): listed by PlantPhoneDB; from orthologs
- Os02g0740700: listed by PlantPhoneDB; from orthologs
- Os07g0537000: listed by PlantPhoneDB; from orthologs
- Os07g0537500: listed by PlantPhoneDB; from orthologs
- Os07g0538200: listed by PlantPhoneDB; from orthologs
- Os07g0540100: listed by PlantPhoneDB; from orthologs
- Os07g0541000: listed by PlantPhoneDB; from orthologs
- Os07g0628700: listed by PlantPhoneDB; from orthologs
- Os10g0557900: listed by PlantPhoneDB; from orthologs
- Q67VB1: listed by PlantPhoneDB; from orthologs
- Q6YVV6: listed by PlantPhoneDB; from orthologs
- Q7X8H4: listed by PlantPhoneDB; from orthologs
- Q84S59: listed by PlantPhoneDB; from orthologs
- Q84S61: listed by PlantPhoneDB; from orthologs
- Q84S63: listed by PlantPhoneDB; from orthologs
- Q84S66: listed by PlantPhoneDB; from orthologs
- Q84SG9: listed by PlantPhoneDB; from orthologs
- Q84SH0: listed by PlantPhoneDB; from orthologs
- Q84SH1: listed by PlantPhoneDB; from orthologs